Galactose metabolism in Tritonibacter aquimaris

Class: Carbohydrate metabolism. Proteins placed by automatic annotation (unreviewed entries).

Member: UDP-glucose 4-epimerase (EC 5.1.3.2). Genes: galE (GG681_04650, A0A844AKU2), galE (GG681_06125, A0A844AW44)
  UDP-alpha-D-glucose = UDP-alpha-D-galactose [RHEA:22168]
